Organism: Canis lupus familiaris
Source: Rat Genome Database Pathway Ontology annotations
Evidence codes: ISO sequence orthology

Genes annotated directly: ISO from SMPDB (29):
- ADRA1A (adrenoceptor alpha 1A)
- ATP1A1 (ATPase Na+/K+ transporting subunit alpha 1)
- ATP1A3 (ATPase Na+/K+ transporting subunit alpha 3)
- ATP1A4 (ATPase Na+/K+ transporting subunit alpha 4)
- ATP1B1 (ATPase Na+/K+ transporting subunit beta 1)
- ATP1B2 (ATPase Na+/K+ transporting subunit beta 2)
- ATP1B3 (ATPase Na+/K+ transporting subunit beta 3)
- ATP1B4 (ATPase Na+/K+ transporting family member beta 4)
- CACNA1A (calcium voltage-gated channel subunit alpha1 A)
- CACNA2D2 (calcium voltage-gated channel auxiliary subunit alpha2delta 2)
- CACNB1 (calcium voltage-gated channel auxiliary subunit beta 1)
- CHRNA4 (cholinergic receptor nicotinic alpha 4 subunit)
- CHRNB2 (cholinergic receptor nicotinic beta 2 subunit)
- DRD1 (dopamine receptor D1)
- FXYD2 (FXYD domain containing ion transport regulator 2)
- GRIN1 (glutamate ionotropic receptor NMDA type subunit 1)
- GRIN2A (glutamate ionotropic receptor NMDA type subunit 2A)
- GRIN3A (glutamate ionotropic receptor NMDA type subunit 3A)
- HTR1A (5-hydroxytryptamine receptor 1A)
- KCND2 (potassium voltage-gated channel subfamily D member 2)
- KCNIP2 (potassium voltage-gated channel interacting protein 2)
- OPRM1 (opioid receptor mu 1)
- PCSK2 (proprotein convertase subtilisin/kexin type 2)
- POMC (proopiomelanocortin)
- SCN10A (sodium voltage-gated channel alpha subunit 10)
- SCN1B (sodium voltage-gated channel beta subunit 1)
- SLC6A2 (solute carrier family 6 member 2)
- SLC6A3 (solute carrier family 6 member 3)
- SLC6A4 (solute carrier family 6 member 4)

Pathway: cocaine pharmacodynamics pathway
The pathway of cocaine-target interaction and of the biochemical or physiological responses to drug. Cocaine has few medical uses, mostly as local anesthetic during surgery. Genetic variations can cause differences in the response of the organism to the drug.
Identifier: PW:0002535
Parent terms: is a cocaine drug pathway
